Fatty acid biosynthesis - Mesobacillus subterraneus
KEGG pathway msut00061
Organism: Mesobacillus subterraneus (Prokaryotes > Bacteria > Bacilli > Mesobacillus)
Genes are placed on KEGG's reference pathway by orthology. The organism may not use every step.
Class: Metabolism > Lipid metabolism

Fatty acid biosynthesis, elongation (module M00083, complete in this genome):
(1) Acetyl-[acyl-carrier protein] + Malonyl-[acyl-carrier protein] => Acetoacetyl-[acp]. Acetyl-[acyl-carrier protein] + Malonyl-[acyl-carrier protein] <=> Acetoacetyl-[acp] + CO2 + Acyl-carrier protein (R04355, EC 2.3.1.179). Catalysed by 3-oxoacyl-[acyl-carrier-protein] synthase II: fabF (LC048_15180).
(2) Acetoacetyl-[acp] <=> (3R)-3-Hydroxybutanoyl-[acyl-carrier protein]. (3R)-3-Hydroxybutanoyl-[acyl-carrier protein] + NADP+ <=> Acetoacetyl-[acp] + NADPH + H+ (R04533, EC 1.1.1.100). Catalysed by 3-oxoacyl-[acyl-carrier protein] reductase: LC048_02265, LC048_07725, LC048_10925, LC048_12530, fabG (LC048_13075), fabG (LC048_15575).
(3) (3R)-3-Hydroxybutanoyl-[acyl-carrier protein] <=> But-2-enoyl-[acyl-carrier protein]. (3R)-3-Hydroxybutanoyl-[acyl-carrier protein] <=> But-2-enoyl-[acyl-carrier protein] + H2O (R04428, EC 4.2.1.59). Catalysed by 3-hydroxyacyl-[acyl-carrier-protein] dehydratase: fabZ (LC048_24390).
(4) But-2-enoyl-[acyl-carrier protein] <=> Butyryl-[acp]. Butyryl-[acp] + NAD+ <=> But-2-enoyl-[acyl-carrier protein] + NADH + H+ (R04429, EC 1.3.1.9). Catalysed by enoyl-[acyl-carrier protein] reductase I: fabI (LC048_14960); enoyl-[acyl-carrier protein] reductase II: LC048_12240. Alternatively: Butyryl-[acp] + NADP+ <=> But-2-enoyl-[acyl-carrier protein] + NADPH + H+ (R04430, EC 1.3.1.10, 1.3.1.104). Catalysed by enoyl-[acyl-carrier protein] reductase I: fabI; enoyl-[acyl-carrier protein] reductase III: fabL (LC048_16725).
(5) Butyryl-[acp] + Malonyl-[acyl-carrier protein] => 3-Oxohexanoyl-[acp]. Butyryl-[acp] + Malonyl-[acyl-carrier protein] <=> 3-Oxohexanoyl-[acp] + CO2 + Acyl-carrier protein (R04952, EC 2.3.1.179). Catalysed by 3-oxoacyl-[acyl-carrier-protein] synthase II: fabF.
(6) 3-Oxohexanoyl-[acp] <=> (3R)-3-Hydroxyhexanoyl-[acyl-carrier protein]. (3R)-3-Hydroxyhexanoyl-[acyl-carrier protein] + NADP+ <=> 3-Oxohexanoyl-[acp] + NADPH + H+ (R04953, EC 1.1.1.100). Catalysed by 3-oxoacyl-[acyl-carrier protein] reductase: LC048_02265, LC048_07725, LC048_10925, LC048_12530, fabG.
(7) (3R)-3-Hydroxyhexanoyl-[acyl-carrier protein] <=> trans-Hex-2-enoyl-[acp]. (3R)-3-Hydroxyhexanoyl-[acyl-carrier protein] <=> trans-Hex-2-enoyl-[acp] + H2O (R04954, EC 4.2.1.59). Catalysed by 3-hydroxyacyl-[acyl-carrier-protein] dehydratase: fabZ.
(8) trans-Hex-2-enoyl-[acp] <=> Hexanoyl-[acp]. Hexanoyl-[acp] + NAD+ <=> trans-Hex-2-enoyl-[acp] + NADH + H+ (R04955, EC 1.3.1.9). Catalysed by enoyl-[acyl-carrier protein] reductase I: fabI; enoyl-[acyl-carrier protein] reductase II: LC048_12240. Alternatively: Hexanoyl-[acp] + NADP+ <=> trans-Hex-2-enoyl-[acp] + NADPH + H+ (R04956, EC 1.3.1.10, 1.3.1.104). Catalysed by enoyl-[acyl-carrier protein] reductase I: fabI; enoyl-[acyl-carrier protein] reductase III: fabL.
(9) Hexanoyl-[acp] + Malonyl-[acyl-carrier protein] => 3-Oxooctanoyl-[acp]. Hexanoyl-[acp] + Malonyl-[acyl-carrier protein] <=> 3-Oxooctanoyl-[acp] + CO2 + Acyl-carrier protein (R04957, EC 2.3.1.179). Catalysed by 3-oxoacyl-[acyl-carrier-protein] synthase II: fabF.
(10) 3-Oxooctanoyl-[acp] <=> (3R)-3-Hydroxyoctanoyl-[acyl-carrier protein]. (3R)-3-Hydroxyoctanoyl-[acyl-carrier protein] + NADP+ <=> 3-Oxooctanoyl-[acp] + NADPH + H+ (R04536, EC 1.1.1.100). Catalysed by 3-oxoacyl-[acyl-carrier protein] reductase: LC048_02265, LC048_07725, LC048_10925, LC048_12530, fabG.
(11) (3R)-3-Hydroxyoctanoyl-[acyl-carrier protein] <=> trans-Oct-2-enoyl-[acp]. (3R)-3-Hydroxyoctanoyl-[acyl-carrier protein] <=> trans-Oct-2-enoyl-[acp] + H2O (R04537, EC 4.2.1.59). Catalysed by 3-hydroxyacyl-[acyl-carrier-protein] dehydratase: fabZ.
(12) trans-Oct-2-enoyl-[acp] <=> Octanoyl-[acp]. Octanoyl-[acp] + NAD+ <=> trans-Oct-2-enoyl-[acp] + NADH + H+ (R04958, EC 1.3.1.9). Catalysed by enoyl-[acyl-carrier protein] reductase I: fabI; enoyl-[acyl-carrier protein] reductase II: LC048_12240. Alternatively: Octanoyl-[acp] + NADP+ <=> trans-Oct-2-enoyl-[acp] + NADPH + H+ (R04959, EC 1.3.1.10, 1.3.1.104). Catalysed by enoyl-[acyl-carrier protein] reductase I: fabI; enoyl-[acyl-carrier protein] reductase III: fabL.
(13) Octanoyl-[acp] + Malonyl-[acyl-carrier protein] => 3-Oxodecanoyl-[acp]. Octanoyl-[acp] + Malonyl-[acyl-carrier protein] <=> 3-Oxodecanoyl-[acp] + CO2 + Acyl-carrier protein (R04960, EC 2.3.1.179). Catalysed by 3-oxoacyl-[acyl-carrier-protein] synthase II: fabF.
(14) 3-Oxodecanoyl-[acp] <=> (3R)-3-Hydroxydecanoyl-[acyl-carrier protein]. (3R)-3-Hydroxydecanoyl-[acyl-carrier protein] + NADP+ <=> 3-Oxodecanoyl-[acp] + NADPH (R04534, EC 1.1.1.100). Catalysed by 3-oxoacyl-[acyl-carrier protein] reductase: LC048_02265, LC048_07725, LC048_10925, LC048_12530, fabG.
(15) (3R)-3-Hydroxydecanoyl-[acyl-carrier protein] <=> trans-Dec-2-enoyl-[acp]. (3R)-3-Hydroxydecanoyl-[acyl-carrier protein] <=> trans-Dec-2-enoyl-[acp] + H2O (R04535, EC 4.2.1.59). Catalysed by 3-hydroxyacyl-[acyl-carrier-protein] dehydratase: fabZ.
(16) trans-Dec-2-enoyl-[acp] <=> Decanoyl-[acp]. Decanoyl-[acp] + NAD+ <=> trans-Dec-2-enoyl-[acp] + NADH + H+ (R04961, EC 1.3.1.9). Catalysed by enoyl-[acyl-carrier protein] reductase I: fabI; enoyl-[acyl-carrier protein] reductase II: LC048_12240. Alternatively: Decanoyl-[acp] + NADP+ <=> trans-Dec-2-enoyl-[acp] + NADPH + H+ (R04962, EC 1.3.1.10, 1.3.1.104). Catalysed by enoyl-[acyl-carrier protein] reductase I: fabI; enoyl-[acyl-carrier protein] reductase III: fabL.
(17) Decanoyl-[acp] + Malonyl-[acyl-carrier protein] => 3-Oxododecanoyl-[acp]. Decanoyl-[acp] + Malonyl-[acyl-carrier protein] <=> 3-Oxododecanoyl-[acp] + CO2 + Acyl-carrier protein (R04963, EC 2.3.1.179). Catalysed by 3-oxoacyl-[acyl-carrier-protein] synthase II: fabF.
(18) 3-Oxododecanoyl-[acp] <=> (3R)-3-Hydroxydodecanoyl-[acyl-carrier protein]. (3R)-3-Hydroxydodecanoyl-[acyl-carrier protein] + NADP+ <=> 3-Oxododecanoyl-[acp] + NADPH + H+ (R04964, EC 1.1.1.100). Catalysed by 3-oxoacyl-[acyl-carrier protein] reductase: LC048_02265, LC048_07725, LC048_10925, LC048_12530, fabG.
(19) (3R)-3-Hydroxydodecanoyl-[acyl-carrier protein] <=> trans-Dodec-2-enoyl-[acp]. (3R)-3-Hydroxydodecanoyl-[acyl-carrier protein] <=> trans-Dodec-2-enoyl-[acp] + H2O (R04965, EC 4.2.1.59). Catalysed by 3-hydroxyacyl-[acyl-carrier-protein] dehydratase: fabZ.
(20) trans-Dodec-2-enoyl-[acp] <=> Dodecanoyl-[acyl-carrier protein]. Dodecanoyl-[acyl-carrier protein] + NAD+ <=> trans-Dodec-2-enoyl-[acp] + NADH + H+ (R04724, EC 1.3.1.9). Catalysed by enoyl-[acyl-carrier protein] reductase I: fabI; enoyl-[acyl-carrier protein] reductase II: LC048_12240. Alternatively: Dodecanoyl-[acyl-carrier protein] + NADP+ <=> trans-Dodec-2-enoyl-[acp] + NADPH + H+ (R04725, EC 1.3.1.10, 1.3.1.104). Catalysed by enoyl-[acyl-carrier protein] reductase I: fabI; enoyl-[acyl-carrier protein] reductase III: fabL.
(21) Dodecanoyl-[acyl-carrier protein] + Malonyl-[acyl-carrier protein] => 3-Oxotetradecanoyl-[acp]. Dodecanoyl-[acyl-carrier protein] + Malonyl-[acyl-carrier protein] <=> 3-Oxotetradecanoyl-[acp] + CO2 + Acyl-carrier protein (R04726, EC 2.3.1.179). Catalysed by 3-oxoacyl-[acyl-carrier-protein] synthase II: fabF.
(22) 3-Oxotetradecanoyl-[acp] <=> (3R)-3-Hydroxytetradecanoyl-[acyl-carrier protein]. (3R)-3-Hydroxytetradecanoyl-[acyl-carrier protein] + NADP+ <=> 3-Oxotetradecanoyl-[acp] + NADPH + H+ (R04566, EC 1.1.1.100). Catalysed by 3-oxoacyl-[acyl-carrier protein] reductase: LC048_02265, LC048_07725, LC048_10925, LC048_12530, fabG.
(23) (3R)-3-Hydroxytetradecanoyl-[acyl-carrier protein] <=> trans-Tetradec-2-enoyl-[acp]. (3R)-3-Hydroxytetradecanoyl-[acyl-carrier protein] <=> trans-Tetradec-2-enoyl-[acp] + H2O (R04568, EC 4.2.1.59). Catalysed by 3-hydroxyacyl-[acyl-carrier-protein] dehydratase: fabZ.
(24) trans-Tetradec-2-enoyl-[acp] <=> Tetradecanoyl-[acp]. Tetradecanoyl-[acp] + NAD+ <=> trans-Tetradec-2-enoyl-[acp] + NADH + H+ (R04966, EC 1.3.1.9). Catalysed by enoyl-[acyl-carrier protein] reductase I: fabI; enoyl-[acyl-carrier protein] reductase II: LC048_12240. Alternatively: Tetradecanoyl-[acp] + NADP+ <=> trans-Tetradec-2-enoyl-[acp] + NADPH + H+ (R04967, EC 1.3.1.10, 1.3.1.104). Catalysed by enoyl-[acyl-carrier protein] reductase I: fabI; enoyl-[acyl-carrier protein] reductase III: fabL.
(25) Tetradecanoyl-[acp] + Malonyl-[acyl-carrier protein] => 3-Oxohexadecanoyl-[acp]. Tetradecanoyl-[acp] + Malonyl-[acyl-carrier protein] <=> 3-Oxohexadecanoyl-[acp] + CO2 + Acyl-carrier protein (R04968, EC 2.3.1.179). Catalysed by 3-oxoacyl-[acyl-carrier-protein] synthase II: fabF.
(26) 3-Oxohexadecanoyl-[acp] <=> (3R)-3-Hydroxypalmitoyl-[acyl-carrier protein]. (3R)-3-Hydroxypalmitoyl-[acyl-carrier protein] + NADP+ <=> 3-Oxohexadecanoyl-[acp] + NADPH + H+ (R04543, EC 1.1.1.100). Catalysed by 3-oxoacyl-[acyl-carrier protein] reductase: LC048_02265, LC048_07725, LC048_10925, LC048_12530, fabG.
(27) (3R)-3-Hydroxypalmitoyl-[acyl-carrier protein] <=> trans-Hexadec-2-enoyl-[acp]. (3R)-3-Hydroxypalmitoyl-[acyl-carrier protein] <=> trans-Hexadec-2-enoyl-[acp] + H2O (R04544, EC 4.2.1.59). Catalysed by 3-hydroxyacyl-[acyl-carrier-protein] dehydratase: fabZ.
(28) trans-Hexadec-2-enoyl-[acp] <=> Hexadecanoyl-[acp]. Hexadecanoyl-[acp] + NAD+ <=> trans-Hexadec-2-enoyl-[acp] + NADH + H+ (R04969, EC 1.3.1.9). Catalysed by enoyl-[acyl-carrier protein] reductase I: fabI; enoyl-[acyl-carrier protein] reductase II: LC048_12240. Alternatively: Hexadecanoyl-[acp] + NADP+ <=> trans-Hexadec-2-enoyl-[acp] + NADPH + H+ (R04970, EC 1.3.1.10, 1.3.1.104). Catalysed by enoyl-[acyl-carrier protein] reductase I: fabI; enoyl-[acyl-carrier protein] reductase III: fabL.

Fatty acid biosynthesis, initiation (module M00082, partly present):
(1) Acetyl-CoA <=> Malonyl-CoA. ATP + Acetyl-CoA + HCO3- <=> ADP + Orthophosphate + Malonyl-CoA (R00742, EC 6.4.1.2). Catalysed by acetyl-CoA carboxylase, biotin carboxylase subunit: accC (LC048_05620), LC048_13455; acetyl-CoA carboxylase carboxyl transferase subunit beta: accD (LC048_03790); acetyl-CoA carboxylase biotin carboxyl carrier protein: accB (LC048_05615), LC048_13450.
(2) Malonyl-CoA => Malonyl-[acyl-carrier protein]. Malonyl-CoA + Acyl-carrier protein <=> CoA + Malonyl-[acyl-carrier protein] (R01626, EC 2.3.1.39). Catalysed by [acyl-carrier-protein] S-malonyltransferase: fabD (LC048_13080).
(3) From the substrate of step 1: Acetyl-CoA => Acetyl-[acyl-carrier protein]. Reaction R01624. No gene is listed for this step.
(4) Acetyl-[acyl-carrier protein] + Malonyl-[acyl-carrier protein] => Acetoacetyl-[acp]. Reaction R04355 (fabF), as in step 1 of module M00083.
Alternative to steps 3-4: Acetyl-CoA + Malonyl-[acyl-carrier protein] => Acetoacetyl-[acp]. Acetyl-CoA + Malonyl-[acyl-carrier protein] <=> Acetoacetyl-[acp] + CoA + CO2 (R10707, EC 2.3.1.180). Catalysed by 3-oxoacyl-[acyl-carrier-protein] synthase III: LC048_15185, LC048_15585.

Further reactions:
Hexadecanoic acid => Palmitoyl-CoA. ATP + Hexadecanoic acid + CoA <=> AMP + Palmitoyl-CoA + Diphosphate (R01280, EC 6.2.1.3). Catalysed by long-chain-fatty-acid---CoA ligase: LC048_04025, LC048_09940, LC048_15710.
Acyl-[acyl-carrier protein] + Malonyl-[acyl-carrier protein] => 3-Oxoacyl-[acyl-carrier protein]. Acyl-[acyl-carrier protein] + Malonyl-[acyl-carrier protein] <=> 3-Oxoacyl-[acyl-carrier protein] + CO2 + Acyl-carrier protein (R02768, EC 2.3.1.179). Catalysed by 3-oxoacyl-[acyl-carrier-protein] synthase II: fabF.
3-Oxoacyl-[acyl-carrier protein] <=> (3R)-3-Hydroxyacyl-[acyl-carrier protein]. (3R)-3-Hydroxyacyl-[acyl-carrier protein] + NADP+ <=> 3-Oxoacyl-[acyl-carrier protein] + NADPH + H+ (R02767, EC 1.1.1.100). Catalysed by 3-oxoacyl-[acyl-carrier protein] reductase: LC048_02265, LC048_07725, LC048_10925, LC048_12530, fabG.
(3R)-3-Hydroxyacyl-[acyl-carrier protein] <=> trans-2,3-Dehydroacyl-[acyl-carrier protein]. (3R)-3-Hydroxyacyl-[acyl-carrier protein] <=> trans-2,3-Dehydroacyl-[acyl-carrier protein] + H2O (R10208, EC 4.2.1.59). Catalysed by 3-hydroxyacyl-[acyl-carrier-protein] dehydratase: fabZ.
trans-2,3-Dehydroacyl-[acyl-carrier protein] <=> Acyl-[acyl-carrier protein]. Acyl-[acyl-carrier protein] + NAD+ <=> trans-2,3-Dehydroacyl-[acyl-carrier protein] + NADH + H+ (R01403, EC 1.3.1.9). Catalysed by enoyl-[acyl-carrier protein] reductase I: fabI; enoyl-[acyl-carrier protein] reductase II: LC048_12240.
trans-2,3-Dehydroacyl-[acyl-carrier protein] <=> Acyl-[acyl-carrier protein]. Acyl-[acyl-carrier protein] + NADP+ <=> trans-2,3-Dehydroacyl-[acyl-carrier protein] + NADPH + H+ (R01404, EC 1.3.1.10, 1.3.1.104). Catalysed by enoyl-[acyl-carrier protein] reductase I: fabI; enoyl-[acyl-carrier protein] reductase III: fabL.
Hexadecanoyl-[acp] + Malonyl-[acyl-carrier protein] => 3-Oxostearoyl-[acp]. Hexadecanoyl-[acp] + Malonyl-[acyl-carrier protein] <=> 3-Oxostearoyl-[acp] + Acyl-carrier protein + CO2 (R07762, EC 2.3.1.179). Catalysed by 3-oxoacyl-[acyl-carrier-protein] synthase II: fabF.
3-Oxostearoyl-[acp] <=> (3R)-3-Hydroxyoctadecanoyl-[acyl-carrier protein]. 3-Oxostearoyl-[acp] + NADPH + H+ <=> (3R)-3-Hydroxyoctadecanoyl-[acyl-carrier protein] + NADP+ (R07763, EC 1.1.1.100). Catalysed by 3-oxoacyl-[acyl-carrier protein] reductase: LC048_02265, LC048_07725, LC048_10925, LC048_12530, fabG.
(3R)-3-Hydroxyoctadecanoyl-[acyl-carrier protein] <=> (2E)-Octadecenoyl-[acp]. (3R)-3-Hydroxyoctadecanoyl-[acyl-carrier protein] <=> (2E)-Octadecenoyl-[acp] + H2O (R07764, EC 2.3.1.-, 4.2.1.-). Catalysed by 3-hydroxyacyl-[acyl-carrier-protein] dehydratase: fabZ.
(2E)-Octadecenoyl-[acp] <=> Octadecanoyl-[acyl-carrier protein]. (2E)-Octadecenoyl-[acp] + NADH + H+ <=> Octadecanoyl-[acyl-carrier protein] + NAD+ (R07765, EC 1.3.1.9). Catalysed by enoyl-[acyl-carrier protein] reductase I: fabI; enoyl-[acyl-carrier protein] reductase II: LC048_12240.
Octadecanoyl-[acyl-carrier protein] => Oleoyl-[acyl-carrier protein]. Octadecanoyl-[acyl-carrier protein] + 2 Reduced ferredoxin + Oxygen + 2 H+ <=> Oleoyl-[acyl-carrier protein] + 2 Oxidized ferredoxin + 2 H2O (R03370, EC 1.14.19.2). Catalysed by acyl-[acyl-carrier protein] desaturase: LC048_10365.
Hexadecanoyl-[acp] => Hexadecenoyl-[acyl-carrier protein]. Hexadecanoyl-[acp] + 2 Reduced ferredoxin + Oxygen + 2 H+ <=> Hexadecenoyl-[acyl-carrier protein] + 2 Oxidized ferredoxin + 2 H2O (R08161, EC 1.14.19.2). Catalysed by acyl-[acyl-carrier protein] desaturase: LC048_10365.
Long-chain fatty acid => Long-chain acyl-CoA. ATP + Long-chain fatty acid + CoA <=> AMP + Diphosphate + Long-chain acyl-CoA (R00390, EC 6.2.1.3). Catalysed by long-chain-fatty-acid---CoA ligase: LC048_04025, LC048_09940, LC048_15710.

Other genes on the map:
LC048_13070: acyl carrier protein [K02078]

Modules complete in this genome:
beta-Oxidation, acyl-CoA synthesis (M00086)
Fatty acid biosynthesis, elongation (M00083)
